RNA processing > organelle machinery > post-transcriptional gene expression regulation > plastidial rRNA processing factor (SOT1)
Elaeis guineensis, MapMan bin assignment (PLAZA 5.0)

Identifier: 16.11.5.8
Parent bin: RNA processing > organelle machinery > post-transcriptional gene expression regulation

Genes assigned to this bin (1):
- p5.00_sc00002_p0110
